# Cell wall organisation > cellulose > cellulose synthase complex (CSC) > secondary cell wall CSC > regulatory protein (TED)

Organism: Vanilla planifolia
Source: MapMan bin assignment (PLAZA 5.0)

Genes assigned to this bin (1):
- HPP92_002045

Identifier: 21.1.1.5.1
Parent bin: Cell wall organisation > cellulose > cellulose synthase complex (CSC) > secondary cell wall CSC
